# Streptomycin biosynthesis - Xanthomonas medicagonis
KEGG pathway xmd00521
Organism: Xanthomonas medicagonis (Prokaryotes > Bacteria > other Gammaproteobacteria > Xanthomonas)
Genes are placed on KEGG's reference pathway by orthology. The organism may not use every step.
Only part of this genome's gene assignments is listed here.
Class: Metabolism > Biosynthesis of other secondary metabolites

dTDP-L-Rha biosynthesis, Glc-1P => dTDP-L-Rha (module M00793, complete in this genome)
Step 1: D-Glucose 1-phosphate => dTDP-glucose. dTTP + D-Glucose 1-phosphate <=> Diphosphate + dTDP-glucose (R02328, EC 2.7.7.24). Catalysed by glucose-1-phosphate thymidylyltransferase: rfbA (AB3X07_19290).
Step 2: dTDP-glucose => dTDP-4-oxo-6-deoxy-D-glucose. dTDP-glucose <=> dTDP-4-oxo-6-deoxy-D-glucose + H2O (R06513, EC 4.2.1.46). Catalysed by dTDP-glucose 4,6-dehydratase: rfbB (AB3X07_19295).
Step 3: dTDP-4-oxo-6-deoxy-D-glucose <=> dTDP-4-dehydro-beta-L-rhamnose (R06514, EC 5.1.3.13). Catalysed by dTDP-4-dehydrorhamnose 3,5-epimerase: rfbC (AB3X07_19285).
Step 4: dTDP-4-dehydro-beta-L-rhamnose => dTDP-L-rhamnose. dTDP-L-rhamnose + NADP+ <=> dTDP-4-dehydro-beta-L-rhamnose + NADPH + H+ (R02777, EC 1.1.1.133). Catalysed by dTDP-4-dehydrorhamnose reductase: rfbD (AB3X07_19280).

Further reactions
D-Glucose 1-phosphate <=> D-Glucose 6-phosphate (R08639, EC 5.4.2.2). Catalysed by phosphomannomutase / phosphoglucomutase: AB3X07_02675, AB3X07_19270.
1D-myo-Inositol 3-phosphate => myo-Inositol. 1D-myo-Inositol 3-phosphate + H2O <=> myo-Inositol + Orthophosphate (R01187, EC 3.1.3.25). Catalysed by myo-inositol-1(or 4)-monophosphatase: AB3X07_13640.
D-Glucose => D-Glucose 6-phosphate. ATP + D-Glucose <=> ADP + D-Glucose 6-phosphate (R00299, EC 2.7.1.2). Catalysed by glucokinase: AB3X07_06965, glk (AB3X07_13225).

Modules complete in this genome
dTDP-L-Rha biosynthesis, Glc-1P => dTDP-L-Rha (M00793)
